Starch and sucrose metabolism - Herbaspirillum hiltneri
KEGG pathway hht00500
Organism: Herbaspirillum hiltneri (Prokaryotes > Bacteria > Betaproteobacteria > Herbaspirillum)
Derived from the reference map by orthology, which does not show that the pathway is active here.
Class: Metabolism > Carbohydrate metabolism

## Trehalose biosynthesis, D-glucose-1P => trehalose (module M00565, partly present)
1) D-Glucose 1-phosphate => ADP-glucose. Reaction R00948. No gene is listed for this step.
2) ADP-glucose => Amylose. ADP-glucose + Amylose <=> ADP + Amylose (R02421, EC 2.4.1.21). Catalysed by starch synthase: F506_13215.
3) Amylose <=> Starch (R02110, EC 2.4.1.18). Catalysed by 1,4-alpha-glucan branching enzyme: F506_13200.
4) Starch => Maltodextrin. Starch + n H2O <=> (n+1) Maltodextrin (R11261, EC 3.2.1.68). Catalysed by isoamylase: F506_13195.
5) Maltodextrin <=> 1-alpha-D-[(1->4)-alpha-D-Glucosyl](n-1)-alpha-D-glucopyranoside (R01824, EC 5.4.99.15). Catalysed by (1->4)-alpha-D-glucan 1-alpha-D-glucosylmutase: F506_13180.
6) 1-alpha-D-[(1->4)-alpha-D-Glucosyl](n-1)-alpha-D-glucopyranoside => alpha,alpha-Trehalose. 1-alpha-D-[(1->4)-alpha-D-Glucosyl](n-1)-alpha-D-glucopyranoside + H2O <=> alpha,alpha-Trehalose + Maltodextrin (R11256, EC 3.2.1.141). Catalysed by maltooligosyltrehalose trehalohydrolase: F506_13190.

## Further reactions
D-Glucose 1-phosphate => UDP-glucose. UTP + D-Glucose 1-phosphate <=> Diphosphate + UDP-glucose (R00289, EC 2.7.7.9). Catalysed by UTP--glucose-1-phosphate uridylyltransferase: F506_11625, F506_15605.
Starch => D-Glucose 1-phosphate. Starch + Orthophosphate <=> Amylose + D-Glucose 1-phosphate (R02111, EC 2.4.1.1). Catalysed by 4-alpha-glucanotransferase: F506_13185.
D-Glucose 1-phosphate <=> D-Glucose 6-phosphate (R08639, EC 5.4.2.2). Catalysed by phosphomannomutase / phosphoglucomutase: F506_01325.
D-Glucose 1-phosphate => CDP-glucose. CTP + D-Glucose 1-phosphate <=> Diphosphate + CDP-glucose (R00956, EC 2.7.7.33). Catalysed by glucose-1-phosphate cytidylyltransferase: F506_20000.
D-Glucose => D-Glucose 6-phosphate. ATP + D-Glucose <=> ADP + D-Glucose 6-phosphate (R00299, EC 2.7.1.2). Catalysed by glucokinase: F506_07180.
D-Glucose 6-phosphate <=> D-Fructose 6-phosphate (R00771, EC 5.3.1.9). Catalysed by glucose-6-phosphate isomerase: F506_20920.
alpha,alpha'-Trehalose 6-phosphate => alpha,alpha-Trehalose. alpha,alpha'-Trehalose 6-phosphate + H2O <=> alpha,alpha-Trehalose + Orthophosphate (R02778, EC 3.1.3.12). Catalysed by trehalose 6-phosphate phosphatase: F506_16845.
alpha-Maltose 1-phosphate => Amylose. alpha-Maltose 1-phosphate + Amylose(n) <=> Orthophosphate + Amylose(n+2) (R09994, EC 2.4.99.16). Catalysed by starch synthase (maltosyl-transferring): F506_13210.
Starch <=> Dextrin + Maltose (R02112, EC 3.2.1.1). Catalysed by maltose alpha-D-glucosyltransferase / alpha-amylase: F506_13205.
Maltose <=> alpha,alpha-Trehalose (R01557, EC 5.4.99.16). Catalysed by maltose alpha-D-glucosyltransferase / alpha-amylase: F506_13205.
Maltose => D-Glucose + Amylose. Amylose + n D-Glucose <=> n Maltose (R05196, EC 2.4.1.25). Catalysed by 4-alpha-glucanotransferase: F506_13185.
Maltodextrin => Maltose. Maltodextrin + H2O <=> Maltose (R11262, EC 3.2.1.1). Catalysed by maltose alpha-D-glucosyltransferase / alpha-amylase: F506_13205.
D-Fructose => D-Fructose 6-phosphate. ATP + D-Fructose <=> ADP + D-Fructose 6-phosphate (R00760, EC 2.7.1.4). Catalysed by fructokinase: F506_01025, F506_11370.

## Compounds on the reference map, across all species
UDP-glucose; D-Glucose; D-Fructose 6-phosphate; Sucrose; D-Glucose 6-phosphate; D-Fructose; D-Glucose 1-phosphate; Cellobiose; Maltose; Isomaltose; Starch; Dextran; GDP-glucose; ADP-glucose; CDP-glucose; beta-D-Glucose 1-phosphate; alpha,alpha'-Trehalose 6-phosphate; Amylose; Dextrin; Cellulose; beta-D-Glucoside; 1,3-beta-D-Glucan; Cyclomaltodextrin; alpha,alpha-Trehalose; alpha-D-Glucose 1,6-bisphosphate; Levanbiose; Cellodextrin; Maltodextrin; Sucrose 6'-phosphate; Maltose 6'-phosphate; (2,1-beta-D-Fructosyl)n; 6-Phospho-beta-D-glucosyl-(1,4)-D-glucose; 3-Ketosucrose; Levan; 1-alpha-D-[(1->4)-alpha-D-Glucosyl](n-1)-alpha-D-glucopyranoside; Sucrose 6-phosphate; alpha-Maltose 1-phosphate

## Related pathways
Glycolysis / Gluconeogenesis; Mycolic acid biosynthesis; Amino sugar and nucleotide sugar metabolism
